Lipoprotein biosynthesis (N-acyl transfer) in Micromonospora arborensis

Class: Protein modification. Proteins placed by automatic annotation (unreviewed entries).

Member: apolipoprotein N-acyltransferase (EC 2.3.1.269). Genes: lnt (C7C45_32180, A0A318NJX3)
  N-terminal S-1,2-diacyl-sn-glyceryl-L-cysteinyl-[lipoprotein] + a glycerophospholipid = N-acyl-S-1,2-diacyl-sn-glyceryl-L-cysteinyl-[lipoprotein] + a 2-acyl-sn-glycero-3-phospholipid + H(+) [RHEA:48228]
